MapMan bin: Nucleotide metabolism > purines > phosphotransfers > adenylate kinase
Species: Setaria italica
Database: MapMan bin assignment (PLAZA 5.0)
Identifier: 6.1.4.1
Parent bin: Nucleotide metabolism > purines > phosphotransfers

Genes assigned to this bin (7):
Seita.3G020700 Seita.3G089800 Seita.6G009100 Seita.6G082600 Seita.6G109600 Seita.8G110300 Seita.9G553700
